Organism: Lactuca sativa
Source: MapMan bin assignment (PLAZA 5.0)

Genes assigned to this bin (19):
Lsat_1_v5_gn_4_121761, Lsat_1_v5_gn_7_89740, Lsat_1_v5_gn_6_93621, Lsat_1_v5_gn_1_18261, Lsat_1_v5_gn_7_42500, Lsat_1_v5_gn_4_155781, Lsat_1_v5_gn_5_98941, Lsat_1_v5_gn_1_31961, Lsat_1_v5_gn_6_19801, Lsat_1_v5_gn_5_180180, Lsat_1_v5_gn_5_8121, Lsat_1_v5_gn_8_6621, Lsat_1_v5_gn_1_32021, Lsat_1_v5_gn_6_19821, Lsat_1_v5_gn_9_12141, Lsat_1_v5_gn_4_85760, Lsat_1_v5_gn_8_90020, Lsat_1_v5_gn_9_91161, Lsat_1_v5_gn_2_131280

MapMan bin: Protein homeostasis > proteolysis > cysteine-type peptidase activities > C97-class peptidase (PPPDE)
Identifier: 19.4.1.7
Parent bin: Protein homeostasis > proteolysis > cysteine-type peptidase activities
